D-alanine biosynthesis in Moraxella caprae

Class: Amino-acid biosynthesis. Proteins placed by automatic annotation (unreviewed entries).

Sub-pathway: D-alanine from L-alanine
Step 1 of 1: alanine racemase (EC 5.1.1.1). Genes: alr (NCTC12877_01807, A0A378R2G7)
  L-alanine = D-alanine [RHEA:20249]
